Pathway: Riboflavin metabolism - Euhalothece natronophila
KEGG pathway enn00740
Organism: Euhalothece natronophila (Prokaryotes > Bacteria > Cyanobacteriota > Euhalothece)
Derived from the reference map by orthology, which does not show that the pathway is active here.
Only part of this genome's gene assignments is listed here.
Class: Metabolism > Metabolism of cofactors and vitamins

Riboflavin biosynthesis, plants and bacteria, GTP => riboflavin/FMN/FAD (module M00125, partly present)
(1) GTP => 2,5-Diamino-6-(5-phospho-D-ribosylamino)pyrimidin-4(3H)-one. GTP + 4 H2O <=> Formate + 2,5-Diamino-6-(5-phospho-D-ribosylamino)pyrimidin-4(3H)-one + 2 Orthophosphate (R00425, EC 3.5.4.25). Catalysed by 3,4-dihydroxy 2-butanone 4-phosphate synthase / GTP cyclohydrolase II: ribA (FRE64_10795).
(2) 2,5-Diamino-6-(5-phospho-D-ribosylamino)pyrimidin-4(3H)-one => 5-Amino-6-(5'-phosphoribosylamino)uracil. 2,5-Diamino-6-(5-phospho-D-ribosylamino)pyrimidin-4(3H)-one + H2O <=> 5-Amino-6-(5'-phosphoribosylamino)uracil + Ammonia (R03459, EC 3.5.4.26). Catalysed by diaminohydroxyphosphoribosylaminopyrimidine deaminase / 5-amino-6-(5-phosphoribosylamino)uracil reductase: ribD (FRE64_01535).
(3) 5-Amino-6-(5'-phosphoribosylamino)uracil => 5-Amino-6-(5'-phospho-D-ribitylamino)uracil. 5-Amino-6-(5'-phospho-D-ribitylamino)uracil + NADP+ <=> 5-Amino-6-(5'-phosphoribosylamino)uracil + NADPH + H+ (R03458, EC 1.1.1.193). Catalysed by diaminohydroxyphosphoribosylaminopyrimidine deaminase / 5-amino-6-(5-phosphoribosylamino)uracil reductase: ribD.
(4) 5-Amino-6-(5'-phospho-D-ribitylamino)uracil => 5-Amino-6-(1-D-ribitylamino)uracil. Reaction R07280.
(5) New starting compound: D-Ribulose 5-phosphate => L-3,4-Dihydroxybutan-2-one 4-phosphate. D-Ribulose 5-phosphate <=> L-3,4-Dihydroxybutan-2-one 4-phosphate + Formate (R07281, EC 4.1.99.12). Catalysed by 3,4-dihydroxy 2-butanone 4-phosphate synthase / GTP cyclohydrolase II: ribA.
(6) 5-Amino-6-(1-D-ribitylamino)uracil + L-3,4-Dihydroxybutan-2-one 4-phosphate => 6,7-Dimethyl-8-(D-ribityl)lumazine. 5-Amino-6-(1-D-ribitylamino)uracil + L-3,4-Dihydroxybutan-2-one 4-phosphate <=> 6,7-Dimethyl-8-(D-ribityl)lumazine + 2 H2O + Orthophosphate (R04457, EC 2.5.1.78). Catalysed by 6,7-dimethyl-8-ribityllumazine synthase: FRE64_11010.
(7) 6,7-Dimethyl-8-(D-ribityl)lumazine => Riboflavin. 2 6,7-Dimethyl-8-(D-ribityl)lumazine <=> Riboflavin + 5-Amino-6-(1-D-ribitylamino)uracil (R00066, EC 2.5.1.9). Catalysed by riboflavin synthase: ribE (FRE64_12960).
(8) Riboflavin => FMN. ATP + Riboflavin <=> ADP + FMN (R00549, EC 2.7.1.26). Catalysed by riboflavin kinase / FMN adenylyltransferase: FRE64_04540.
(9) FMN => FAD. ATP + FMN <=> Diphosphate + FAD (R00161, EC 2.7.7.2). Catalysed by riboflavin kinase / FMN adenylyltransferase: FRE64_04540.

Further reactions
* Dimethylallyl phosphate + Reduced FMN => Prenylated FMNH2. Dimethylallyl phosphate + Reduced FMN <=> Prenylated FMNH2 + Orthophosphate (R11225, EC 2.5.1.129). Catalysed by flavin prenyltransferase: FRE64_12345.
* Dimethylallyl diphosphate => Dimethylallyl phosphate. Dimethylallyl diphosphate + H2O <=> Dimethylallyl phosphate + Orthophosphate (R12896, EC 3.6.1.-). Catalysed by ADP-ribose diphosphatase: FRE64_13045.
